Pathway: Glycerophospholipid metabolism - Coxiella endosymbiont of Amblyomma nuttalli
KEGG pathway ceno00564
Organism: Coxiella endosymbiont of Amblyomma nuttalli (Prokaryotes > Bacteria > other Gammaproteobacteria > Coxiella)
The steps and any description are KEGG's general ones. This genome's genes are matched to them by orthology.
Class: Metabolism > Lipid metabolism

Phosphatidylethanolamine (PE) biosynthesis, PA => PS => PE (module M00093, complete in this genome):
Step 1: Phosphatidate => CDP-diacylglycerol. CTP + Phosphatidate <=> Diphosphate + CDP-diacylglycerol (R01799, EC 2.7.7.41). Catalysed by phosphatidate cytidylyltransferase: CEAn_00160.
Step 2: CDP-diacylglycerol => Phosphatidylserine. CDP-diacylglycerol + L-Serine <=> CMP + Phosphatidylserine (R01800, EC 2.7.8.8). Catalysed by CDP-diacylglycerol---serine O-phosphatidyltransferase: CEAn_00198.
Step 3: Phosphatidylserine => Phosphatidylethanolamine. Phosphatidylserine <=> Phosphatidylethanolamine + CO2 (R02055, EC 4.1.1.65). Catalysed by phosphatidylserine decarboxylase: CEAn_00721.

Further reactions:
* sn-Glycerol 3-phosphate <=> Glycerone phosphate. sn-Glycerol 3-phosphate + NAD+ <=> Glycerone phosphate + NADH + H+ (R00842, EC 1.1.1.94). Catalysed by glycerol-3-phosphate dehydrogenase (NAD(P)+): CEAn_00094.
* sn-Glycerol 3-phosphate <=> Glycerone phosphate. sn-Glycerol 3-phosphate + NADP+ <=> Glycerone phosphate + NADPH + H+ (R00844, EC 1.1.1.94). Catalysed by glycerol-3-phosphate dehydrogenase (NAD(P)+): CEAn_00094.
* sn-Glycerol 3-phosphate => 1-Acyl-sn-glycerol 3-phosphate. Acyl phosphate + sn-Glycerol 3-phosphate <=> 1-Acyl-sn-glycerol 3-phosphate + Orthophosphate (R12241, EC 2.3.1.275). Catalysed by acyl phosphate:glycerol-3-phosphate acyltransferase: CEAn_00384.
* CDP-diacylglycerol => Phosphatidylglycerophosphate. CDP-diacylglycerol + sn-Glycerol 3-phosphate <=> CMP + Phosphatidylglycerophosphate (R01801, EC 2.7.8.5). Catalysed by CDP-diacylglycerol---glycerol-3-phosphate 3-phosphatidyltransferase: CEAn_00553.
* Phosphatidylglycerophosphate => Phosphatidylglycerol. Phosphatidylglycerophosphate + H2O <=> Phosphatidylglycerol + Orthophosphate (R02029, EC 3.1.3.27). Catalysed by phosphatidylglycerophosphatase A: CEAn_00145.
* Phosphatidylglycerol => Cardiolipin. 2 Phosphatidylglycerol <=> Cardiolipin + Glycerol (R07390, EC 2.7.8.-). Catalysed by cardiolipin synthase A/B: CEAn_00197.

Modules complete in this genome:
* Phosphatidylethanolamine (PE) biosynthesis, PA => PS => PE (M00093)
